AGORA2 Bacillus thermoamylovorans 1A1: Sulfur metabolism
Organism: Bacillus thermoamylovorans 1A1
5 reactions and 13 genes.

1. FMN-dependent monooxygenase taurine
   Reduced FMN + O2 + Taurine => Aminoacetaldehyde + FMN + H2O + H+ + Sulfite  (cytosol)
   Genes: g.239847.CDS.1787

2. sulfite reductase (NADPH2), EC 1.8.2.2
   3 H2O + Hydrogen sulfide + 3 NADP+ <=> 5 H+ + 3 NADPH + Sulfite  (cytosol)
   Genes: g.239847.CDS.94 and g.239847.CDS.951

3. Thiosulfate thiol sulfurtransferase
   2 Reduced glutathione + thiosulfate(2-) <=> Oxidized glutathione + Hydrogen sulfide + Sulfite  (cytosol)
   Genes: g.239847.CDS.2278 or g.239847.CDS.2220 or g.239847.CDS.3537

4. AMP,sulfite:thioredoxin-disulfide oxidoreductase(adenosine-5-phosphosulfate-forming), EC 1.8.4.10
   H2O + Phosphoadenosine phosphosulfate + Reduced thioredoxin => AMP + 2 H+ + phosphate + Sulfite + Oxidized thioredoxin  (cytosol)
   Genes: (g.239847.CDS.1448 or g.239847.CDS.223) and (g.239847.CDS.223 or g.239847.CDS.1448)

5. Thioredoxin reductase (EC 1.8.1.9)
   H+ + NADPH + Oxidized thioredoxin <=> NADP+ + Reduced thioredoxin  (cytosol)
   Genes: g.239847.CDS.3515 or g.239847.CDS.2603 or g.239847.CDS.3019 or g.239847.CDS.3456 or g.239847.CDS.2740

Genes: g.239847.CDS.1448, g.239847.CDS.223, g.239847.CDS.94, g.239847.CDS.951, g.239847.CDS.1787, g.239847.CDS.3515, g.239847.CDS.2603, g.239847.CDS.3019, g.239847.CDS.3456, g.239847.CDS.2740, g.239847.CDS.2278, g.239847.CDS.2220, g.239847.CDS.3537